Sphingolipid metabolism in Lophiostoma macrostomum CBS 122681

Class: Lipid metabolism. Proteins placed by automatic annotation (unreviewed entries).

Member: sphingolipid 4-desaturase (EC 1.14.19.17). Genes: K491DRAFT_673348 (A0A6A6TQC8)
  an N-acylsphinganine + 2 Fe(II)-[cytochrome b5] + O2 + 2 H(+) = an N-acylsphing-4-enine + 2 Fe(III)-[cytochrome b5] + 2 H2O [RHEA:46544]
Other members. Genes: K491DRAFT_607287 (A0A6A6SU39), K491DRAFT_606907 (A0A6A6SWS5), K491DRAFT_768012 (A0A6A6TAV1)
